DTTP biosynthesis in Haloferax litoreum

Class: Pyrimidine metabolism. Proteins placed by automatic annotation (unreviewed entries).

Member: thymidylate synthase (EC 2.1.1.45). Genes: thyA (GJR96_11570, A0A6A8GLL9)
  dUMP + (6R)-5,10-methylene-5,6,7,8-tetrahydrofolate = 7,8-dihydrofolate + dTMP [RHEA:12104]
